# Ubiquitin-like modifier-activating enzyme 1 with ATP (Ubiquitin-like modifier-activating enzyme 1, Uba1, UniProt Q542H8)

Organism: Mus musculus
Cofactors: Adenosine triphosphate
EC: 6.2.1.45

## Function
Catalyzes the first step in ubiquitin conjugation to mark cellular proteins for degradation through the ubiquitin-proteasome system (PubMed:1511901). Activates ubiquitin by first adenylating its C-terminal glycine residue with ATP, and thereafter linking this residue to the side chain of a cysteine residue in E1, yielding a ubiquitin-E1 thioester and free AMP. Essential for the formation of radiation-induced foci, timely DNA repair and for response to replication stress. Promotes the recruitment of TP53BP1 and BRCA1 at DNA damage sites.

## Reactions it takes part in
Ubiquitin-like modifier-activating enzyme 1 with ATP => Adenosine monophosphate

## Regulation
Ubiquitin-like modifier-activating enzyme 1 with ATP activates (+) Ubiquitin Complex